Pathway: Protein export - Lagopus muta (rock ptarmigan)
KEGG pathway lmut03060
Organism: Lagopus muta (rock ptarmigan) (Eukaryotes > Animals > Birds > Galliformes)
The steps and any description are KEGG's general ones. This genome's genes are matched to them by orthology.
Class: Genetic Information Processing > Folding, sorting and degradation

The protein export is the active transport of proteins from the cytoplasm to the exterior of the cell, or to the periplasmic compartment in Gram-negative bacteria. The sec dependent pathway is the general protein export system that transports newly synthesized proteins into or across the cell membrane. The translocation channel is formed from a conserved trimeric membrane protein complex, called the Sec61/SecY complex. The twin-arginine translocation (Tat) pathway is another protein transport system that transports folded proteins in bacteria, archaea, and chloroplasts. Many Tat systems comprise three functionally different membrane proteins, TatA, TatB, and TatC, but TatA and TatE seem to have overlapping functions, with TatA having by far the more important role.

## Genes
  SRP14 (125694391): signal recognition particle subunit SRP14 [K03104]
  SRP19 (125686867): signal recognition particle subunit SRP19 [K03105]
  SRP54 (125694338): signal recognition particle 54 kDa protein [K03106; EC 3.6.5.4]
  SRP68 (125702041): signal recognition particle subunit SRP68 [K03107]
  SRP72 (125692550): signal recognition particle subunit SRP72 [K03108]
  UBA7 (125698575): signal recognition particle subunit SRP72 [K03108]
  SRP9 (125690045): signal recognition particle subunit SRP9 [K03109]
  SEC61G (125695866): protein transport protein Sec61 subunit gamma isoform X1 [K07342]
  SEC61B (125690956): protein transport protein Sec61 subunit beta [K09481]
  HSPA5 (125702436): endoplasmic reticulum chaperone BiP [K09490; EC 5.6.1.10]
  SEC63 (125689892): translocation protein SEC63 [K09540]
  IMMP1L (125695513): mitochondrial inner membrane protease subunit 1 [K09647; EC 3.4.21.-]
  IMMP2L (125690063): mitochondrial inner membrane protease subunit 2 [K09648; EC 3.4.21.-]
  SEC61A1 (125698803): protein transport protein Sec61 subunit alpha [K10956]
  SEC61A2 (125701252): protein transport protein Sec61 subunit alpha isoform X1 [K10956]
  SEC62 (125697544): translocation protein SEC62 [K12275]
  SPCS2 (125692168): signal peptidase complex subunit 2 [K12947; EC 3.4.-.-]
  SPCS3 (125691559): signal peptidase complex subunit 3 [K12948; EC 3.4.-.-]
  SEC11C (125686968): signal peptidase complex catalytic subunit SEC11C [K13280; EC 3.4.21.89]
  SEC11A (125698096): signal peptidase complex catalytic subunit SEC11A isoform X1 [K13280; EC 3.4.21.89]
  SRPRA (125703743): signal recognition particle receptor subunit alpha [K13431]
  SGTA (125685020): small glutamine-rich tetratricopeptide repeat-containing protein alpha isoform X1 [K16365]
  GET1 (125693415): guided entry of tail-anchored proteins factor 1 [K22384]
  GET4 (125700596): Golgi to ER traffic protein 4 homolog isoform X1 [K23387]
  TMEM208 (125699115): SRP-independent targeting protein 2 [K27164]
